L-threonine biosynthesis in Flavobacterium macacae

Class: Amino-acid biosynthesis. Proteins placed by automatic annotation (unreviewed entries).

Sub-pathway: L-threonine from L-aspartate
Step 1 of 5: aspartate kinase (EC 2.7.2.4). Genes: EG849_07310 (A0A3P3WBB7)
  L-aspartate + ATP = 4-phospho-L-aspartate + ADP [RHEA:23776]
Step 2 of 5: aspartate-semialdehyde dehydrogenase (EC 1.2.1.11). Genes: asd (EG849_11510, A0A3P3WBD6)
  L-aspartate 4-semialdehyde + phosphate + NADP(+) = 4-phospho-L-aspartate + NADPH + H(+) [RHEA:24284]
